Pathway: Arginine biosynthesis - Arthrobacter jinronghuae
KEGG pathway ajr00220
Organism: Arthrobacter jinronghuae (Prokaryotes > Bacteria > Actinomycetota > Arthrobacter)
Derived from the reference map by orthology, which does not show that the pathway is active here.
Class: Metabolism > Amino acid metabolism

Ornithine biosynthesis, glutamate => ornithine (module M00028, complete in this genome)
(1) L-Glutamate => N-Acetyl-L-glutamate. Acetyl-CoA + L-Glutamate <=> CoA + N-Acetyl-L-glutamate (R00259, EC 2.3.1.1). Catalysed by amino-acid N-acetyltransferase: N2K98_00515; glutamate N-acetyltransferase / amino-acid N-acetyltransferase: argJ (N2K98_06360).
(2) N-Acetyl-L-glutamate => N-Acetyl-L-glutamate 5-phosphate. ATP + N-Acetyl-L-glutamate <=> ADP + N-Acetyl-L-glutamate 5-phosphate (R02649, EC 2.7.2.8). Catalysed by acetylglutamate kinase: argB (N2K98_06365).
(3) N-Acetyl-L-glutamate 5-phosphate => N-Acetyl-L-glutamate 5-semialdehyde. N-Acetyl-L-glutamate 5-semialdehyde + Orthophosphate + NADP+ <=> N-Acetyl-L-glutamate 5-phosphate + NADPH + H+ (R03443, EC 1.2.1.38). Catalysed by N-acetyl-gamma-glutamyl-phosphate reductase: argC (N2K98_06355).
(4) N-Acetyl-L-glutamate 5-semialdehyde => N-Acetylornithine. N-Acetylornithine + 2-Oxoglutarate <=> N-Acetyl-L-glutamate 5-semialdehyde + L-Glutamate (R02283, EC 2.6.1.11). Catalysed by acetylornithine/N-succinyldiaminopimelate aminotransferase: N2K98_06370.
(5) N-Acetylornithine => L-Ornithine. N-Acetylornithine + H2O <=> Acetate + L-Ornithine (R00669, EC 3.5.1.16). Catalysed by acetylornithine deacetylase: argE (N2K98_01230). Alternatively: N-Acetylornithine + L-Glutamate <=> L-Ornithine + N-Acetyl-L-glutamate (R02282, EC 2.3.1.35). Catalysed by glutamate N-acetyltransferase / amino-acid N-acetyltransferase: argJ.

Arginine biosynthesis, ornithine => arginine (module M00844, complete in this genome)
(1) Carbamoyl phosphate + L-Ornithine => L-Citrulline. Carbamoyl phosphate + L-Ornithine <=> Orthophosphate + L-Citrulline (R01398, EC 2.1.3.3). Catalysed by ornithine carbamoyltransferase: argF (N2K98_06375).
(2) L-Citrulline + L-Aspartate => N-(L-Arginino)succinate. ATP + L-Citrulline + L-Aspartate <=> AMP + Diphosphate + N-(L-Arginino)succinate (R01954, EC 6.3.4.5). Catalysed by argininosuccinate synthase: N2K98_06385.
(3) N-(L-Arginino)succinate => L-Arginine + Fumarate. N-(L-Arginino)succinate <=> Fumarate + L-Arginine (R01086, EC 4.3.2.1). Catalysed by argininosuccinate lyase: argH (N2K98_06390).

Ornithine-ammonia cycle (module M00978, partly present)
(1) Ammonia => L-Glutamine. ATP + L-Glutamate + Ammonia <=> ADP + Orthophosphate + L-Glutamine (R00253, EC 6.3.1.2). Catalysed by glutamine synthetase: N2K98_06935, glnA (N2K98_06995).
(2) L-Glutamine => Carbamoyl phosphate. 2 ATP + L-Glutamine + HCO3- + H2O <=> 2 ADP + Orthophosphate + L-Glutamate + Carbamoyl phosphate (R00575, EC 6.3.5.5). Catalysed by carbamoyl-phosphate synthase large subunit: carB (N2K98_09820); carbamoyl-phosphate synthase small subunit: carA (N2K98_09825).
(3) Carbamoyl phosphate => L-Citrulline. Reaction R01398 (argF), as in step 1 of module M00844.
(4) L-Citrulline => N-(L-Arginino)succinate. Reaction R01954 (N2K98_06385), as in step 2 of module M00844.
(5) N-(L-Arginino)succinate => L-Arginine. Reaction R01086 (argH), as in step 3 of module M00844.
(6) L-Arginine => CO2 + Ammonia. Reaction R13308. No gene is listed for this step.

Further reactions
- N-Acetyl-L-citrulline => L-Citrulline. N-Acetyl-L-citrulline + H2O <=> Acetate + L-Citrulline (R09107, EC 3.5.1.16). Catalysed by acetylornithine deacetylase: argE.
- L-Arginine => L-Ornithine + Urea. L-Arginine + H2O <=> L-Ornithine + Urea (R00551, EC 3.5.3.1). Catalysed by arginase: N2K98_08635.
- L-Glutamate <=> Ammonia. L-Glutamate + NAD+ + H2O <=> 2-Oxoglutarate + Ammonia + NADH + H+ (R00243, EC 1.4.1.2). Catalysed by glutamate dehydrogenase: N2K98_12245.
- L-Glutamate <=> Ammonia. L-Glutamate + NADP+ + H2O <=> 2-Oxoglutarate + Ammonia + NADPH + H+ (R00248, EC 1.4.1.4). Catalysed by glutamate dehydrogenase (NADP+): gdhA (N2K98_14325).
- L-Arginine <=> L-Citrulline. L-Arginine + H2O <=> L-Citrulline + Ammonia (R00552, EC 3.5.3.6). Catalysed by arginine deiminase: N2K98_03485.
- L-Glutamine => Ammonia. L-Glutamine + H2O <=> L-Glutamate + Ammonia (R00256, EC 3.5.1.2, 6.3.5.5). Catalysed by glutaminase: glsA (N2K98_03940), glsA (N2K98_08720); carbamoyl-phosphate synthase large subunit: carB; carbamoyl-phosphate synthase small subunit: carA; phosphoribosylformylglycinamidine synthase subunit PurQ / glutaminase: purQ (N2K98_01005).
- Urea => Ammonia + HCO3-. Urea + 2 H2O <=> HCO3- + 2 Ammonia (R13420, EC 3.5.1.5). Catalysed by urease subunit alpha: N2K98_04005, ureC (N2K98_07070); urease subunit beta: N2K98_04010, N2K98_07075; urease subunit gamma: N2K98_04015, N2K98_07085.
- 2-Oxoglutarate => L-Glutamate. L-Alanine + 2-Oxoglutarate <=> Pyruvate + L-Glutamate (R00258, EC 2.6.1.2). Catalysed by alanine-synthesizing transaminase: N2K98_12870.
- 2-Oxoglutarate => L-Glutamate. L-Aspartate + 2-Oxoglutarate <=> Oxaloacetate + L-Glutamate (R00355, EC 2.6.1.1). Catalysed by aspartate aminotransferase: N2K98_06035, N2K98_13535.

Compounds on the reference map, across all species
CO2; Ammonia; L-Glutamate; 2-Oxoglutarate; L-Aspartate; L-Arginine; L-Glutamine; L-Ornithine; Urea; Fumarate; Carbamoyl phosphate; L-Citrulline; N-Acetylornithine; N-Acetyl-L-glutamate; Urea-1-carboxylate; N-Acetyl-L-glutamate 5-semialdehyde; N-(L-Arginino)succinate; N-Acetyl-L-glutamate 5-phosphate; N-Acetyl-L-citrulline; LysW-L-glutamate; LysW-L-glutamyl 5-phosphate; LysW-L-glutamate 5-semialdehyde; LysW-L-ornithine

Modules complete in this genome
- Ornithine biosynthesis, glutamate => ornithine (M00028)
- Arginine biosynthesis, ornithine => arginine (M00844)

Related pathways
- Citrate cycle (TCA cycle); Pyrimidine metabolism; Alanine, aspartate and glutamate metabolism; Arginine and proline metabolism; D-Amino acid metabolism; Nitrogen metabolism
